A KEGG organism pathway
Organism: Polaribacter haliotis (Prokaryotes > Bacteria > Bacteroidota > Polaribacter)
Derived from the reference map by orthology, which does not show that the pathway is active here.

Reactions:
  Catechol => 2-Hydroxymuconate semialdehyde. Catechol + Oxygen <=> 2-Hydroxymuconate semialdehyde (R00816, EC 1.13.11.2). Catalysed by catechol 2,3-dioxygenase: H9I45_06895.
  2-Hydroxymuconate semialdehyde => 2-Hydroxymuconate. 2-Hydroxymuconate semialdehyde + NAD+ + H2O <=> 2-Hydroxymuconate + NADH + H+ (R02762, EC 1.2.1.85). Catalysed by aminomuconate-semialdehyde/2-hydroxymuconate-6-semialdehyde dehydrogenase: H9I45_07180.
  3-Oxoadipyl-CoA => Succinyl-CoA + Acetyl-CoA. Succinyl-CoA + Acetyl-CoA <=> CoA + 3-Oxoadipyl-CoA (R00829, EC 2.3.1.16). Catalysed by acetyl-CoA acyltransferase: H9I45_05735.
  3-Hydroxypimeloyl-CoA => 3-Oxopimeloyl-CoA. 3-Hydroxypimeloyl-CoA + NAD+ <=> 3-Oxopimeloyl-CoA + NADH + H+ (R05305, EC 1.1.1.35). Catalysed by 3-hydroxyacyl-CoA dehydrogenase: H9I45_05730.
  3-Oxopimeloyl-CoA => Glutaryl-CoA. 3-Oxopimeloyl-CoA + CoA <=> Glutaryl-CoA + Acetyl-CoA (R05586, EC 2.3.1.16). Catalysed by acetyl-CoA acyltransferase: H9I45_05735.
  Glutaryl-CoA => Crotonoyl-CoA. Glutaryl-CoA + Electron-transferring flavoprotein <=> Crotonoyl-CoA + Reduced electron-transferring flavoprotein + CO2 (R02488, EC 1.3.8.6). Catalysed by glutaryl-CoA dehydrogenase: H9I45_09995.
  (S)-3-Hydroxybutanoyl-CoA => Acetoacetyl-CoA. (S)-3-Hydroxybutanoyl-CoA + NADP+ <=> Acetoacetyl-CoA + NADPH + H+ (R01976, EC 1.1.1.157). Catalysed by 3-hydroxybutyryl-CoA dehydrogenase: H9I45_03705.
  Acetoacetyl-CoA => Acetyl-CoA. 2 Acetyl-CoA <=> CoA + Acetoacetyl-CoA (R00238, EC 2.3.1.16, 2.3.1.9). Catalysed by acetyl-CoA C-acetyltransferase: H9I45_05285; acetyl-CoA acyltransferase: H9I45_05735.
  3-Sulfocatechol => 2-Hydroxymuconate. 3-Sulfocatechol + Oxygen + H2O <=> 2-Hydroxymuconate + Sulfite (R07795, EC 1.13.11.2). Catalysed by catechol 2,3-dioxygenase: H9I45_06895.

This pathway is Benzoate degradation - Polaribacter haliotis.
KEGG pathway phal00362
Class: Metabolism > Xenobiotics biodegradation and metabolism
